Pathway: Fatty acid biosynthesis - Clavibacter nebraskensis
KEGG pathway cmc00061
Organism: Clavibacter nebraskensis (Prokaryotes > Bacteria > Actinomycetota > Clavibacter)
The steps and any description are KEGG's general ones. This genome's genes are matched to them by orthology.
Class: Metabolism > Lipid metabolism

Fatty acid biosynthesis, initiation (module M00082, partly present)
Step 1: Acetyl-CoA <=> Malonyl-CoA. ATP + Acetyl-CoA + HCO3- <=> ADP + Orthophosphate + Malonyl-CoA (R00742, EC 6.4.1.2). Catalysed by acetyl-CoA/propionyl-CoA/long-chain acyl-CoA carboxylase, biotin carboxylase, biotin carboxyl carrier protein: accA (CMN_00954).
Step 2: Malonyl-CoA => Malonyl-[acyl-carrier protein]. Malonyl-CoA + Acyl-carrier protein <=> CoA + Malonyl-[acyl-carrier protein] (R01626, EC 2.3.1.39). Catalysed by [acyl-carrier-protein] S-malonyltransferase: fabD (CMN_01599).
Step 3: From the substrate of step 1: Acetyl-CoA => Acetyl-[acyl-carrier protein]. Reaction R01624. No gene is listed for this step.
Step 4: Acetyl-[acyl-carrier protein] + Malonyl-[acyl-carrier protein] => Acetoacetyl-[acp]. Acetyl-[acyl-carrier protein] + Malonyl-[acyl-carrier protein] <=> Acetoacetyl-[acp] + CO2 + Acyl-carrier protein (R04355, EC 2.3.1.179). Catalysed by 3-oxoacyl-[acyl-carrier-protein] synthase II: fabF (CMN_01596).
- Alternative to steps 3-4: Acetyl-CoA + Malonyl-[acyl-carrier protein] => Acetoacetyl-[acp]. Acetyl-CoA + Malonyl-[acyl-carrier protein] <=> Acetoacetyl-[acp] + CoA + CO2 (R10707, EC 2.3.1.180). Catalysed by 3-oxoacyl-[acyl-carrier-protein] synthase III: fabH (CMN_01598).

Further reactions
- Acetoacetyl-[acp] <=> (3R)-3-Hydroxybutanoyl-[acyl-carrier protein]. (3R)-3-Hydroxybutanoyl-[acyl-carrier protein] + NADP+ <=> Acetoacetyl-[acp] + NADPH + H+ (R04533, EC 1.1.1.100). Catalysed by 3-oxoacyl-[acyl-carrier protein] reductase: CMN_00404, CMN_01112, CMN_01113, CMN_01772.
- Butyryl-[acp] + Malonyl-[acyl-carrier protein] => 3-Oxohexanoyl-[acp]. Butyryl-[acp] + Malonyl-[acyl-carrier protein] <=> 3-Oxohexanoyl-[acp] + CO2 + Acyl-carrier protein (R04952, EC 2.3.1.179). Catalysed by 3-oxoacyl-[acyl-carrier-protein] synthase II: fabF.
- 3-Oxohexanoyl-[acp] <=> (3R)-3-Hydroxyhexanoyl-[acyl-carrier protein]. (3R)-3-Hydroxyhexanoyl-[acyl-carrier protein] + NADP+ <=> 3-Oxohexanoyl-[acp] + NADPH + H+ (R04953, EC 1.1.1.100). Catalysed by 3-oxoacyl-[acyl-carrier protein] reductase: CMN_00404, CMN_01112, CMN_01113, CMN_01772.
- Hexanoyl-[acp] + Malonyl-[acyl-carrier protein] => 3-Oxooctanoyl-[acp]. Hexanoyl-[acp] + Malonyl-[acyl-carrier protein] <=> 3-Oxooctanoyl-[acp] + CO2 + Acyl-carrier protein (R04957, EC 2.3.1.179). Catalysed by 3-oxoacyl-[acyl-carrier-protein] synthase II: fabF.
- 3-Oxooctanoyl-[acp] <=> (3R)-3-Hydroxyoctanoyl-[acyl-carrier protein]. (3R)-3-Hydroxyoctanoyl-[acyl-carrier protein] + NADP+ <=> 3-Oxooctanoyl-[acp] + NADPH + H+ (R04536, EC 1.1.1.100). Catalysed by 3-oxoacyl-[acyl-carrier protein] reductase: CMN_00404, CMN_01112, CMN_01113, CMN_01772.
- Octanoyl-[acp] + Malonyl-[acyl-carrier protein] => 3-Oxodecanoyl-[acp]. Octanoyl-[acp] + Malonyl-[acyl-carrier protein] <=> 3-Oxodecanoyl-[acp] + CO2 + Acyl-carrier protein (R04960, EC 2.3.1.179). Catalysed by 3-oxoacyl-[acyl-carrier-protein] synthase II: fabF.
- 3-Oxodecanoyl-[acp] <=> (3R)-3-Hydroxydecanoyl-[acyl-carrier protein]. (3R)-3-Hydroxydecanoyl-[acyl-carrier protein] + NADP+ <=> 3-Oxodecanoyl-[acp] + NADPH (R04534, EC 1.1.1.100). Catalysed by 3-oxoacyl-[acyl-carrier protein] reductase: CMN_00404, CMN_01112, CMN_01113, CMN_01772.
- Decanoyl-[acp] + Malonyl-[acyl-carrier protein] => 3-Oxododecanoyl-[acp]. Decanoyl-[acp] + Malonyl-[acyl-carrier protein] <=> 3-Oxododecanoyl-[acp] + CO2 + Acyl-carrier protein (R04963, EC 2.3.1.179). Catalysed by 3-oxoacyl-[acyl-carrier-protein] synthase II: fabF.
- 3-Oxododecanoyl-[acp] <=> (3R)-3-Hydroxydodecanoyl-[acyl-carrier protein]. (3R)-3-Hydroxydodecanoyl-[acyl-carrier protein] + NADP+ <=> 3-Oxododecanoyl-[acp] + NADPH + H+ (R04964, EC 1.1.1.100). Catalysed by 3-oxoacyl-[acyl-carrier protein] reductase: CMN_00404, CMN_01112, CMN_01113, CMN_01772.
- Dodecanoyl-[acyl-carrier protein] + Malonyl-[acyl-carrier protein] => 3-Oxotetradecanoyl-[acp]. Dodecanoyl-[acyl-carrier protein] + Malonyl-[acyl-carrier protein] <=> 3-Oxotetradecanoyl-[acp] + CO2 + Acyl-carrier protein (R04726, EC 2.3.1.179). Catalysed by 3-oxoacyl-[acyl-carrier-protein] synthase II: fabF.
- 3-Oxotetradecanoyl-[acp] <=> (3R)-3-Hydroxytetradecanoyl-[acyl-carrier protein]. (3R)-3-Hydroxytetradecanoyl-[acyl-carrier protein] + NADP+ <=> 3-Oxotetradecanoyl-[acp] + NADPH + H+ (R04566, EC 1.1.1.100). Catalysed by 3-oxoacyl-[acyl-carrier protein] reductase: CMN_00404, CMN_01112, CMN_01113, CMN_01772.
- Tetradecanoyl-[acp] + Malonyl-[acyl-carrier protein] => 3-Oxohexadecanoyl-[acp]. Tetradecanoyl-[acp] + Malonyl-[acyl-carrier protein] <=> 3-Oxohexadecanoyl-[acp] + CO2 + Acyl-carrier protein (R04968, EC 2.3.1.179). Catalysed by 3-oxoacyl-[acyl-carrier-protein] synthase II: fabF.
- 3-Oxohexadecanoyl-[acp] <=> (3R)-3-Hydroxypalmitoyl-[acyl-carrier protein]. (3R)-3-Hydroxypalmitoyl-[acyl-carrier protein] + NADP+ <=> 3-Oxohexadecanoyl-[acp] + NADPH + H+ (R04543, EC 1.1.1.100). Catalysed by 3-oxoacyl-[acyl-carrier protein] reductase: CMN_00404, CMN_01112, CMN_01113, CMN_01772.
- Hexadecanoic acid => Palmitoyl-CoA. ATP + Hexadecanoic acid + CoA <=> AMP + Palmitoyl-CoA + Diphosphate (R01280, EC 6.2.1.3). Catalysed by long-chain-fatty-acid---CoA ligase: CMN_01386, CMN_01390, CMN_01855, fadD (CMN_02365).
- Acyl-[acyl-carrier protein] + Malonyl-[acyl-carrier protein] => 3-Oxoacyl-[acyl-carrier protein]. Acyl-[acyl-carrier protein] + Malonyl-[acyl-carrier protein] <=> 3-Oxoacyl-[acyl-carrier protein] + CO2 + Acyl-carrier protein (R02768, EC 2.3.1.179). Catalysed by 3-oxoacyl-[acyl-carrier-protein] synthase II: fabF.
- 3-Oxoacyl-[acyl-carrier protein] <=> (3R)-3-Hydroxyacyl-[acyl-carrier protein]. (3R)-3-Hydroxyacyl-[acyl-carrier protein] + NADP+ <=> 3-Oxoacyl-[acyl-carrier protein] + NADPH + H+ (R02767, EC 1.1.1.100). Catalysed by 3-oxoacyl-[acyl-carrier protein] reductase: CMN_00404, CMN_01112, CMN_01113, CMN_01772.
- Hexadecanoyl-[acp] + Malonyl-[acyl-carrier protein] => 3-Oxostearoyl-[acp]. Hexadecanoyl-[acp] + Malonyl-[acyl-carrier protein] <=> 3-Oxostearoyl-[acp] + Acyl-carrier protein + CO2 (R07762, EC 2.3.1.179). Catalysed by 3-oxoacyl-[acyl-carrier-protein] synthase II: fabF.
- 3-Oxostearoyl-[acp] <=> (3R)-3-Hydroxyoctadecanoyl-[acyl-carrier protein]. 3-Oxostearoyl-[acp] + NADPH + H+ <=> (3R)-3-Hydroxyoctadecanoyl-[acyl-carrier protein] + NADP+ (R07763, EC 1.1.1.100). Catalysed by 3-oxoacyl-[acyl-carrier protein] reductase: CMN_00404, CMN_01112, CMN_01113, CMN_01772.
- Long-chain fatty acid => Long-chain acyl-CoA. ATP + Long-chain fatty acid + CoA <=> AMP + Diphosphate + Long-chain acyl-CoA (R00390, EC 6.2.1.3). Catalysed by long-chain-fatty-acid---CoA ligase: CMN_01386, CMN_01390, CMN_01855, fadD.

Modules complete in this genome
- beta-Oxidation, acyl-CoA synthesis (M00086)
